A KEGG organism pathway
Organism: Clavibacter michiganensis subsp. michiganensis (Prokaryotes > Bacteria > Actinomycetota > Clavibacter)
Derived from the reference map by orthology, which does not show that the pathway is active here.

Reaction sequence 1
Step 1: Acetyl-CoA <=> Acetyl phosphate. Acetyl-CoA + Orthophosphate <=> CoA + Acetyl phosphate (R00230, EC 2.3.1.8). Catalysed by phosphate acetyltransferase: ptaA (CMM_0895).
Step 2: Acetyl phosphate <=> Acetate. ATP + Acetate <=> ADP + Acetyl phosphate (R00315, EC 2.7.2.1). Catalysed by acetate kinase: ackA (CMM_0896).

Further reactions
- Taurine => 5-L-Glutamyl-taurine. (5-L-Glutamyl)-peptide + Taurine <=> Peptide + 5-L-Glutamyl-taurine (R01687, EC 2.3.2.2). Catalysed by gamma-glutamyltranspeptidase / glutathione hydrolase: ggtA (CMM_1923).
- L-Alanine <=> Pyruvate. L-Alanine + NAD+ + H2O <=> Pyruvate + Ammonia + NADH + H+ (R00396, EC 1.4.1.1). Catalysed by alanine dehydrogenase: aldA (CMM_2898).

Name of this pathway: Taurine and hypotaurine metabolism - Clavibacter michiganensis subsp. michiganensis
KEGG pathway cmi00430
Class: Metabolism > Metabolism of other amino acids

Modules complete in this genome
- Phosphate acetyltransferase-acetate kinase pathway, acetyl-CoA => acetate (M00579)
